Pathway: Various types of N-glycan biosynthesis - Dromaius novaehollandiae (emu)
KEGG pathway dne00513
Organism: Dromaius novaehollandiae (emu) (Eukaryotes > Animals > Birds > Palaeognathae)
Derived from the reference map by orthology, which does not show that the pathway is active here.
Class: Metabolism > Glycan biosynthesis and metabolism

[Reactions]
(Glc)3 (GlcNAc)2 (Man)9 (PP-Dol)1 + Protein asparagine => Dolichyl diphosphate + (Glc)3 (GlcNAc)2 (Man)9 (Asn)1. Protein asparagine + G00008 <=> Dolichyl diphosphate + G00009 (R05976, EC 2.4.99.18). Catalysed by dolichyl-diphosphooligosaccharide---protein glycosyltransferase: STT3B (112982339), STT3A (112985175); dolichyl-diphosphooligosaccharide---protein glycosyltransferase subunit 1 (ribophorin I): RPN1 (112995197); dolichyl-diphosphooligosaccharide---protein glycosyltransferase subunit 2 (ribophorin II): RPN2 (112979093); dolichyl-diphosphooligosaccharide---protein glycosyltransferase subunit DAD1/OST2: DAD1 (112995091); dolichyl-diphosphooligosaccharide---protein glycosyltransferase subunit DDOST/WBP1: DDOST (112992562); dolichyl-diphosphooligosaccharide---protein glycosyltransferase subunit MAGT1/TUSC3: MAGT1 (112983123), TUSC3 (112986215); oligosaccharyltransferase complex subunit OSTC: OSTC (112987882); transmembrane protein 258: TMEM258 (112988644); dolichyl-diphosphooligosaccharide--protein glycosyltransferase subunit KCP2: KRTCAP2 (112992211).
(GlcNAc)2 (Man)9 (Asn)1 => (GlcNAc)2 (Man)8 (Asn)1. H2O + G00011 <=> D-Mannose + G10694 (R06722, EC 3.2.1.209). Catalysed by endoplasmic reticulum Man9GlcNAc2 1,2-alpha-mannosidase: MAN1B1 (112986766).
(GlcNAc)2 (Man)8 (Asn)1 => (GlcNAc)2 (Man)5 (Asn)1. G10694 + 3 H2O <=> G00012 + 3 D-Mannose (R12479, EC 3.2.1.113). Catalysed by mannosyl-oligosaccharide alpha-1,2-mannosidase: MAN1C1 (112982058), MAN1A2 (112985904), MAN1A1 (112987777).
(GlcNAc)2 (Man)5 (Asn)1 => (GlcNAc)3 (Man)5 (Asn)1. UDP-N-acetyl-D-glucosamine + G00012 <=> UDP + G00013 (R05983, EC 2.4.1.101). Catalysed by alpha-1,3-mannosyl-glycoprotein beta-1,2-N-acetylglucosaminyltransferase: MGAT1 (112992951).
(GlcNAc)3 (Man)5 (Asn)1 => (GlcNAc)3 (Man)3 (Asn)1. G00013 + 2 H2O <=> G00014 + 2 alpha-D-Mannose (R05984, EC 3.2.1.114). Catalysed by alpha-mannosidase II: MAN2A2 (112994987), MAN2A1 (112995230).
(GlcNAc)3 (Man)3 (Asn)1 => (GlcNAc)4 (Man)3 (Asn)1. UDP-N-acetyl-D-glucosamine + G00014 <=> UDP + G00015 (R05985, EC 2.4.1.143). Catalysed by alpha-1,6-mannosyl-glycoprotein beta-1,2-N-acetylglucosaminyltransferase: MGAT2 (112994114).
(GlcNAc)4 (Man)3 (Asn)1 => Core fucose. GDP-L-fucose + G00015 <=> GDP + Core fucose (R05988, EC 2.4.1.68). Catalysed by glycoprotein 6-alpha-L-fucosyltransferase: FUT8 (112979210).
Core fucose => (Gal)2 (GlcNAc)4 (LFuc)1 (Man)3 (Asn)1. 2 UDP-D-galactose + Core fucose <=> 2 UDP + G00017 (R05989, EC 2.4.1.38). Catalysed by beta-1,4-galactosyltransferase 1: B4GALT1 (112989803); beta-1,4-galactosyltransferase 2: B4GALT2 (112981279); beta-1,4-galactosyltransferase 3: 112989410, B4GALT3 (112990044).
(GlcNAc)3 (Man)3 (Asn)1 => (GlcNAc)3 (LFuc)1 (Man)3 (Asn)1. GDP-L-fucose + G00014 <=> GDP + G10770 (R09319, EC 2.4.1.68). Catalysed by glycoprotein 6-alpha-L-fucosyltransferase: FUT8.
(Gal)1 (GlcNAc)3 (LFuc)1 (Man)3 (Asn)1 => (Gal)1 (GlcNAc)2 (LFuc)1 (Man)3 (Asn)1. G13057 + H2O <=> N-Acetyl-D-glucosamine + G13058 (R09323, EC 3.2.1.52). Catalysed by hexosaminidase: 112985361, HEXD (112995528).
UDP-N-acetyl-D-glucosamine + N-Acetyl-D-glucosaminyldiphosphodolichol <=> UDP + N,N'-Chitobiosyldiphosphodolichol (R05970, EC 2.4.1.141). Catalysed by beta-1,4-N-acetylglucosaminyltransferase: ALG13 (112982548); beta-1,4-N-acetylglucosaminyltransferase: ALG14 (112979786).
GDP-D-mannose + N,N'-Chitobiosyldiphosphodolichol <=> GDP + G00003 (R05972, EC 2.4.1.142). Catalysed by beta-1,4-mannosyltransferase: ALG1 (112981065).
GDP-D-mannose + G00003 <=> GDP + G00004 (R05973, EC 2.4.1.132). Catalysed by alpha-1,3/alpha-1,6-mannosyltransferase: ALG2 (112988246).
UDP-N-acetyl-D-glucosamine + G00015 <=> UDP + G00020 (R05987, EC 2.4.1.145). Catalysed by alpha-1,3-mannosylglycoprotein beta-1,4-N-acetylglucosaminyltransferase A/B: MGAT4A (112984989), MGAT4D (112986752), MGAT4B (112996882).
G00005 + GDP-D-mannose <=> G10526 + GDP (R06127, EC 2.4.1.131). Catalysed by alpha-1,2-mannosyltransferase: ALG11 (112988204).
G10526 + GDP-D-mannose <=> G00006 + GDP (R06128, EC 2.4.1.131). Catalysed by alpha-1,2-mannosyltransferase: ALG11.
GDP-D-mannose + G00004 <=> GDP + G00005 (R06238, EC 2.4.1.257). Catalysed by alpha-1,3/alpha-1,6-mannosyltransferase: ALG2.
Dolichyl phosphate D-mannose + G00006 <=> Dolichyl phosphate + G10595 (R06258, EC 2.4.1.258). Catalysed by alpha-1,3-mannosyltransferase: ALG3 (112980155).
Dolichyl phosphate D-mannose + G10596 <=> Dolichyl phosphate + G10597 (R06260, EC 2.4.1.260). Catalysed by alpha-1,6-mannosyltransferase: ALG12 (112990919).
Dolichyl phosphate D-mannose + G10597 <=> Dolichyl phosphate + G00007 (R06261, EC 2.4.1.261). Catalysed by alpha-1,2-mannosyltransferase: ALG9 (112986526).

[Interactions and regulation (reference wiring, genes placed by orthology)]
MAN1B1 is linked to MAN1C1/MAN1A2/MAN1A1 (relation type not given).
MAN1C1/MAN1A2/MAN1A1 is linked to MGAT1 (relation type not given).
MGAT1 is linked to MAN2A2/MAN2A1 (relation type not given).
MAN2A2/MAN2A1 is linked to MGAT2 (relation type not given).

[Other genes on the map]
ST3GAL3 (112981255): CMP-N-acetylneuraminate-beta-1,4-galactoside alpha-2,3-sialyltransferase isoform X1 [K00781; EC 2.4.3.6]
B4GALNT3 (112993372): beta-1,4-N-acetylgalactosaminyltransferase 3 [K09656; EC 2.4.1.244]
B4GALNT4 (112991580): N-acetyl-beta-glucosaminyl-glycoprotein 4-beta-N-acetylgalactosaminyltransferase 1 [K09657; EC 2.4.1.244]
CHST8 (112987631): carbohydrate 4-sulfotransferase 8 [K09672; EC 2.8.2.-]
CHST9 (112980797): carbohydrate 4-sulfotransferase 9 [K09673; EC 2.8.2.-]
HEXB (112987109): beta-hexosaminidase subunit beta [K12373; EC 3.2.1.52]
HEXA (112992512): beta-hexosaminidase subunit alpha [K12373; EC 3.2.1.52]
MGAT4C (112981455): alpha-1,3-mannosyl-glycoprotein 4-beta-N-acetylglucosaminyltransferase C [K13748; EC 2.4.1.201, 2.4.1.145]
112983858: alpha-1,6-mannosyl-glycoprotein 4-beta-N-acetylglucosaminyltransferase-like [K13748; EC 2.4.1.201, 2.4.1.145]

[Modules complete in this genome]
N-glycosylation by oligosaccharyltransferase (M00072)
